A KEGG organism pathway
Organism: Mariniplasma anaerobium (Prokaryotes > Bacteria > Mycoplasmatota > Mariniplasma)
Genes are placed on KEGG's reference pathway by orthology. The organism may not use every step.

## Reactions
- D-Ornithine <=> (2R,4S)-2,4-Diaminopentanoate (R02461, EC 5.4.3.5). Catalysed by D-ornithine 4,5-aminomutase subunit beta: oraE (MPAN_008600); D-ornithine 4,5-aminomutase subunit alpha: oraS (MPAN_008590).
- (2R,4S)-2,4-Diaminopentanoate <=> 2-Amino-4-oxopentanoic acid. (2R,4S)-2,4-Diaminopentanoate + H2O + NAD+ <=> 2-Amino-4-oxopentanoic acid + Ammonia + NADH + H+ (R04200, EC 1.4.1.12, 1.4.1.26). Catalysed by 2,4-diaminopentanoate dehydrogenase: ord (MPAN_008560).
- (2R,4S)-2,4-Diaminopentanoate <=> 2-Amino-4-oxopentanoic acid. (2R,4S)-2,4-Diaminopentanoate + NADP+ + H2O <=> 2-Amino-4-oxopentanoic acid + NADPH + Ammonia + H+ (R04201, EC 1.4.1.12). Catalysed by 2,4-diaminopentanoate dehydrogenase: ord.
- L-Alanine <=> D-Alanine (R00401, EC 5.1.1.1). Catalysed by alanine racemase: alr (MPAN_008630).
- L-Ornithine <=> D-Ornithine (R00672, EC 5.1.1.12). Catalysed by ornithine racemase: MPAN_008620.
- D-Proline => 5-Aminopentanoate. 5-Aminopentanoate <=> D-Proline (R02825, EC 1.4.1.12). Catalysed by 2,4-diaminopentanoate dehydrogenase: ord.
- D-Lysine <=> (2R,5S)-2,5-Diaminohexanoate (R02852, EC 5.4.3.3). Catalysed by beta-lysine 5,6-aminomutase alpha subunit: MPAN_015980; beta-lysine 5,6-aminomutase beta subunit: MPAN_015970.
- (2R,5S)-2,5-Diaminohexanoate => 2-Amino-5-oxohexanoate. (2R,5S)-2,5-Diaminohexanoate + H2O + NAD+ <=> 2-Amino-5-oxohexanoate + Ammonia + NADH + H+ (R04687, EC 1.4.1.12). Catalysed by 2,4-diaminopentanoate dehydrogenase: ord.
- (2R,5S)-2,5-Diaminohexanoate => 2-Amino-5-oxohexanoate. (2R,5S)-2,5-Diaminohexanoate + H2O + NADP+ <=> 2-Amino-5-oxohexanoate + Ammonia + NADPH + H+ (R04688, EC 1.4.1.12). Catalysed by 2,4-diaminopentanoate dehydrogenase: ord.

The pathway described above: D-Amino acid metabolism - Mariniplasma anaerobium
KEGG pathway manr00470
Class: Metabolism > Metabolism of other amino acids
